Organism: Salvia bowleyana
Source: MapMan bin assignment (PLAZA 5.0)

Genes assigned to this bin (1):
- SalBow3G4585

MapMan bin: Protein biosynthesis > organelle machinery > plastidial ribosome > large ribosomal subunit proteome > component psRPL28
Identifier: 17.7.2.1.24
Parent bin: Protein biosynthesis > organelle machinery > plastidial ribosome > large ribosomal subunit proteome
